7,8-dihydroneopterin triphosphate biosynthesis in Xenopus laevis

Class: Cofactor biosynthesis. Proteins placed by automatic annotation (unreviewed entries).

Sub-pathway: 7,8-dihydroneopterin triphosphate from GTP
Step 1 of 1: GTP cyclohydrolase I (EC 3.5.4.16). Genes: gch1.S (A0A1L8F0D4), gch1.L (A0A1L8F9V0), LOC108717536 (A0A1L8G1I3), LOC108716420 (A0A1L8G6B0)
  GTP + H2O = 7,8-dihydroneopterin 3'-triphosphate + formate + H(+) [RHEA:17473]
